Nicotinate and nicotinamide metabolism - Bacteroidetes bacterium
KEGG pathway bbau00760
Organism: Bacteroidetes bacterium (Prokaryotes > Bacteria > Bacteroidota > unclassified Bacteroidetes)
Derived from the reference map by orthology, which does not show that the pathway is active here.
Class: Metabolism > Metabolism of cofactors and vitamins

NAD biosynthesis, aspartate => quinolinate => NAD (module M00115, partly present)
Step 1: L-Aspartate => Iminoaspartate. Reaction R00481 or R07410 or R07407. No gene is listed for this step.
Step 2: Iminoaspartate => Quinolinate. Reaction R04292. No gene is listed for this step.
Step 3: Quinolinate => Nicotinate D-ribonucleotide. Nicotinate D-ribonucleotide + Diphosphate + CO2 <=> Quinolinate + 5-Phospho-alpha-D-ribose 1-diphosphate (R03348, EC 2.4.2.19). Catalysed by nicotinate-nucleotide pyrophosphorylase (carboxylating): AEM51_11720.
Step 4: Nicotinate D-ribonucleotide <=> Deamino-NAD+. ATP + Nicotinate D-ribonucleotide <=> Diphosphate + Deamino-NAD+ (R03005, EC 2.7.7.18). Catalysed by nicotinate-nucleotide adenylyltransferase: AEM51_11300.
Step 5: Deamino-NAD+ => NAD+. ATP + Deamino-NAD+ + L-Glutamine + H2O <=> AMP + Diphosphate + NAD+ + L-Glutamate (R00257, EC 6.3.5.1). Catalysed by NAD+ synthase (glutamine-hydrolysing): AEM51_08530.

Further reactions
* Succinate semialdehyde => Succinate. Succinate semialdehyde + NAD+ + H2O <=> Succinate + NADH + H+ (R00713, EC 1.2.1.16). Catalysed by succinate-semialdehyde dehydrogenase / glutarate-semialdehyde dehydrogenase: AEM51_02555.
* Succinate semialdehyde => Succinate. Succinate semialdehyde + NADP+ + H2O <=> Succinate + NADPH + H+ (R00714, EC 1.2.1.16, 1.2.1.79). Catalysed by succinate-semialdehyde dehydrogenase / glutarate-semialdehyde dehydrogenase: AEM51_02555.
* Nicotinate D-ribonucleotide => Nicotinate D-ribonucleoside. Nicotinate D-ribonucleotide + H2O <=> Nicotinate D-ribonucleoside + Orthophosphate (R03346, EC 3.1.3.5). Catalysed by 5'-nucleotidase: AEM51_04245; 5'/3'-nucleotidase: AEM51_03285.
* Nicotinate D-ribonucleoside <=> Nicotinate. Nicotinate D-ribonucleoside + Orthophosphate <=> Nicotinate + alpha-D-Ribose 1-phosphate + H+ (R02295, EC 2.4.2.1). Catalysed by purine-nucleoside phosphorylase: AEM51_09640.
* Nicotinamide D-ribonucleotide <=> NAD+. ATP + Nicotinamide D-ribonucleotide <=> Diphosphate + NAD+ (R00137, EC 2.7.7.18). Catalysed by nicotinate-nucleotide adenylyltransferase: AEM51_11300.
* NAD+ => NADP+. ATP + NAD+ <=> ADP + NADP+ (R00104, EC 2.7.1.23). Catalysed by NAD+ kinase: ppnK (AEM51_01300).
* NAD+ => Nicotinamide. NAD+ + Histone N6-acetyl-L-lysine + H2O <=> Nicotinamide + Histone-L-lysine + O-Acetyl-ADP-ribose + H+ (R10633, EC 2.3.1.286). Catalysed by NAD-dependent protein deacetylase/lipoamidase: AEM51_06305.
* NAD+ => Nicotinamide. NAD+ + Protein N6-acetyl-L-lysine + H2O <=> Nicotinamide + Protein lysine + O-Acetyl-ADP-ribose + H+ (R10634, EC 2.3.1.286). Catalysed by NAD-dependent protein deacetylase/lipoamidase: AEM51_06305.
* NAD+ <=> NADP+. NADPH + NAD+ + H+ <=> NADP+ + NADH + H+ (R13176, EC 7.1.1.1). Catalysed by proton-translocating NAD(P)+ transhydrogenase subunit alpha: AEM51_08360, AEM51_08375; proton-translocating NAD(P)+ transhydrogenase subunit beta: AEM51_08350.
* Nicotinamide D-ribonucleotide => Nicotinamide-beta-riboside. Nicotinamide D-ribonucleotide + H2O <=> Nicotinamide-beta-riboside + Orthophosphate (R02323, EC 3.1.3.5). Catalysed by 5'-nucleotidase: AEM51_04245; 5'/3'-nucleotidase: AEM51_03285.
* Nicotinamide-beta-riboside <=> Nicotinamide. Nicotinamide-beta-riboside + Orthophosphate <=> Nicotinamide + alpha-D-Ribose 1-phosphate (R02294, EC 2.4.2.1). Catalysed by purine-nucleoside phosphorylase: AEM51_09640.
